Organism: Deinococcus maricopensis DSM 21211. Proteins placed by automatic annotation (unreviewed entries).

Sub-pathway: dimethylallyl diphosphate from (2E)-4-hydroxy-3-methylbutenyl diphosphate
Step 1 of 1: 4-hydroxy-3-methylbut-2-enyl diphosphate reductase (EC 1.17.7.4). Genes: ispH (Deima_2553, E8UAU8)
  isopentenyl diphosphate + 2 oxidized [2Fe-2S]-[ferredoxin] + H2O = (2E)-4-hydroxy-3-methylbut-2-enyl diphosphate + 2 reduced [2Fe-2S]-[ferredoxin] + 2 H(+) [RHEA:24488]
  dimethylallyl diphosphate + 2 oxidized [2Fe-2S]-[ferredoxin] + H2O = (2E)-4-hydroxy-3-methylbut-2-enyl diphosphate + 2 reduced [2Fe-2S]-[ferredoxin] + 2 H(+) [RHEA:24825]

Pathway: dimethylallyl diphosphate biosynthesis (isoprenoid biosynthesis) in Deinococcus maricopensis DSM 21211.
